Organism: Triticum urartu
Source: WheataCyc enzyme list, placed on PMN pathways by enzyme name (computationally predicted pathway/genome database)

Reactions in order:
1. CO2 + H2O <=> hydrogen carbonate + H+ (EC 4.2.1.1)
   no enzyme is linked to this step in the database
2. phosphoenolpyruvate + hydrogen carbonate => phosphate + oxaloacetate (EC 4.1.1.31)
   enzyme: phosphoenolpyruvate carboxylase, encoded by TuG1812G0700003768.01, TuG1812G0300000073.01, TuG1812G0300000074.01, TuG1812S0000941200.01, TuG1812G0600001969.01, TuG1812G0300003390.01

Genes (6): TuG1812G0700003768.01, TuG1812G0300000073.01, TuG1812G0300000074.01, TuG1812S0000941200.01, TuG1812G0600001969.01, TuG1812G0300003390.01

This is the pathway CO2 fixation into oxaloacetate (anaplerotic)

Identifier: PWYQT-4429
Synonyms: CO2 fixation into oxaloacetic acid (anaplerotic)
Pathway class: CO2 Fixation
Evidence in the reference record: experimental
References: PMID 12913167

Summary (from the reference record of this pathway):
This anapleurotic pathway replenishes the intermediates of the TCA cycle II (plants and fungi). Whereas in the leaves of C4 and CAM plants, the phosphoenolpyruvate carboxylase catalyzes the primary fixation of atmospheric CO2, in most non-photosynthetic tissues and in the leaves of C3 plants, it is the major anapleurotic enzyme for the replenishement of intermediates of the TCA cycle via oxaloacetate. A number of genes have been identified in Arabidopsis thaliana that are predicted to encore phosphoenolpyruvate carboxylases [PMID 16283377]. However, to date, none of their gene products have been confirmed to catalyze the predicted activity.
